Organism: Populus trichocarpa
Source: PlantGSEA

Genes (2):
- Potri.012G096600
- Potri.015G094400

Gene list: KEGG_LARGE_SUBUNIT_RIBOSOMAL_PROTEIN_L17E
large subunit ribosomal protein L17e
